16bestgem Desmarestia herbacea MALE: phytate degradation II
Organism: Desmarestia herbacea
8 reactions and 3 genes.

reaction | equation | compartment | EC | gene rule | PMID
6-phytase | phytate + H2O → D-myo-inositol (1,2,3,4,5)-pentakisphosphate + phosphate | cytosol | - | (D_herbacea_M_contig208_5417_1) or (D_herbacea_M_contig220_5939_1) or (D_herbacea_M_contig128_1842_1) | -
RXN-7301 | D-myo-inositol (1,2,3,4,5)-pentakisphosphate + H2O → D-myo-inositol (1,2,3,4) tetrakisphosphate + phosphate | cytosol | - | (D_herbacea_M_contig220_5939_1) or (D_herbacea_M_contig208_5417_1) or (D_herbacea_M_contig128_1842_1) | -
RXN-7302 | D-myo-inositol (1,2,3,4) tetrakisphosphate + H2O → D-myo-inositol (1,2,3) trisphosphate + phosphate | cytosol | - | (D_herbacea_M_contig220_5939_1) or (D_herbacea_M_contig208_5417_1) or (D_herbacea_M_contig128_1842_1) | -
RXN-7250 | D-myo-inositol (1,2,3) trisphosphate + H2O → D-myo-inositol (1,2) bisphosphate + phosphate | cytosol | - | (D_herbacea_M_contig208_5417_1) or (D_herbacea_M_contig128_1842_1) or (D_herbacea_M_contig220_5939_1) | -
RXN-7246 | D-myo-inositol (1,2) bisphosphate + H2O → 1D-myo-inositol 2-monophosphate + phosphate | cytosol | - | (D_herbacea_M_contig208_5417_1) or (D_herbacea_M_contig220_5939_1) or (D_herbacea_M_contig128_1842_1) | -
RXN-7303 | D-myo-inositol (1,2,3,4) tetrakisphosphate + H2O → D-myo-inositol (2,3,4) trisphosphate + phosphate | cytosol | - | (D_herbacea_M_contig208_5417_1) or (D_herbacea_M_contig220_5939_1) or (D_herbacea_M_contig128_1842_1) | -
RXN-7304 | D-myo-inositol (2,3,4) trisphosphate + H2O → D-myo-inositol (2,4) bisphosphate + phosphate | cytosol | - | (D_herbacea_M_contig208_5417_1) or (D_herbacea_M_contig220_5939_1) or (D_herbacea_M_contig128_1842_1) | -
RXN-7305 | D-myo-inositol (2,4) bisphosphate + H2O → phosphate + 1D-myo-inositol 2-monophosphate | cytosol | - | (D_herbacea_M_contig208_5417_1) or (D_herbacea_M_contig220_5939_1) or (D_herbacea_M_contig128_1842_1) | -

Genes: D_herbacea_M_contig208_5417_1, D_herbacea_M_contig220_5939_1, D_herbacea_M_contig128_1842_1